MapMan bin: Protein homeostasis > ubiquitin-proteasome system > ubiquitin-fold protein deconjugation > RUB deconjugation > COP9 signalosome complex > component CSN5
Species: Salvia bowleyana
Database: MapMan bin assignment (PLAZA 5.0)
Identifier: 19.2.3.3.1.5
Parent bin: Protein homeostasis > ubiquitin-proteasome system > ubiquitin-fold protein deconjugation > RUB deconjugation > COP9 signalosome complex

Genes assigned to this bin (2):
- SalBow8G4837
- SalBow4G1531
